One subsystem of EMBL GEMs Sporomusa acidovorans Mol, a genome-scale metabolic model of Sporomusa acidovorans Mol: 7 reactions and 13 genes.
The model file names no subsystems; reactions are grouped by the subsystem or pathway that their identifiers have in BiGG, VMH, KEGG or MetaCyc, so a group may be only a fragment of its pathway.

1. Aconitase, EC 4.2.1.3
   Citrate <=> Isocitrate  (cytosol)
   Genes: WP_093797622.1

2. Aconitase (half-reaction B, Isocitrate hydro-lyase), EC 4.2.1.3
   Cis-Aconitate + H2O <=> Isocitrate  (cytosol)
   Genes: WP_093797622.1

3. Aconitase (half-reaction A, Citrate hydro-lyase), EC 4.2.1.3
   Citrate <=> Cis-Aconitate + H2O  (cytosol)
   Genes: WP_093797622.1

4. Citrate lyase, EC 4.1.3.6
   Citrate => Acetate + Oxaloacetate  (cytosol)
   Genes: (WP_093793984.1 and WP_093794066.1 and WP_093794431.1) or (WP_093794066.1 and WP_093794431.1 and WP_093794469.1)

5. Malate dehydrogenase, EC 1.1.1.37
   L-Malate + NAD+ <=> H+ + NADH + Oxaloacetate  (cytosol)
   Genes: WP_093793503.1 or WP_093794054.1

6. Fumarase, EC 4.2.1.2
   Fumarate + H2O <=> L-Malate  (cytosol)
   Genes: WP_093796084.1 or (WP_093794436.1 and WP_093794437.1) or (WP_093796062.1 and WP_093796063.1)

7. Succinate dehydrogenase, EC 1.3.5.1
   FADH2 + Fumarate => FAD + Succinate  (cytosol)
   Genes: WP_093797767.1

Genes: WP_093797622.1, WP_093793984.1, WP_093794066.1, WP_093794431.1, WP_093794469.1, WP_093796084.1, WP_093794436.1, WP_093794437.1, WP_093796062.1, WP_093796063.1, WP_093793503.1, WP_093794054.1, WP_093797767.1

Subsystem: Citric Acid Cycle